MapMan bin: Cell wall organisation > hemicellulose > arabinogalactan > biosynthesis
Species: Chenopodium quinoa
Database: MapMan bin assignment (PLAZA 5.0)
Identifier: 21.2.5.1
Parent bin: Cell wall organisation > hemicellulose > arabinogalactan
Child terms with annotated genes: Cell wall organisation > hemicellulose > arabinogalactan > biosynthesis > beta-1,3-galactosyltransferase (16); Cell wall organisation > hemicellulose > arabinogalactan > biosynthesis > beta-1,6-galactosyltransferase (2); Cell wall organisation > hemicellulose > arabinogalactan > biosynthesis > beta-1,6-glucuronosyltransferase (3); Cell wall organisation > hemicellulose > arabinogalactan > biosynthesis > beta-1,3-arabinofuranosyltransferase (RAY) (2)

Cell wall organisation > hemicellulose > arabinogalactan > biosynthesis > beta-1,3-galactosyltransferase (16):
- LOC110725689 (probable beta-1,3-galactosyltransferase 8)
- AUR62036115
- AUR62004791
- LOC110722793 (beta-1,6-galactosyltransferase GALT31A-like)
- LOC110737745 (probable beta-1,3-galactosyltransferase 14)
- LOC110739152 (probable beta-1,3-galactosyltransferase 8)
- LOC110732330 (beta-1,6-galactosyltransferase GALT31A-like)
- AUR62012713
- LOC110728368 (probable beta-1,3-galactosyltransferase 12)
- LOC110686411 (beta-1,3-galactosyltransferase 7-like)
- LOC110714073 (beta-1,3-galactosyltransferase 7-like)
- LOC110705442 (probable beta-1,3-galactosyltransferase 12)
- LOC110725303 (beta-1,3-galactosyltransferase 7-like)
- LOC110720948 (probable beta-1,3-galactosyltransferase 2)
- AUR62015786
- LOC110731327 (probable beta-1,3-galactosyltransferase 2)

Cell wall organisation > hemicellulose > arabinogalactan > biosynthesis > beta-1,6-galactosyltransferase (2):
AUR62009777, LOC110689616

Cell wall organisation > hemicellulose > arabinogalactan > biosynthesis > beta-1,6-glucuronosyltransferase (3):
- AUR62040511
- LOC110704427 (beta-glucuronosyltransferase GlcAT14A-like)
- LOC110735223 (beta-glucuronosyltransferase GlcAT14A-like)

Cell wall organisation > hemicellulose > arabinogalactan > biosynthesis > beta-1,3-arabinofuranosyltransferase (RAY) (2):
LOC110712579, LOC110709353
